Organism: Punica granatum
Source: MapMan bin assignment (PLAZA 5.0)

Genes assigned to this bin (2):
- PGR042G1054
- PGR083G0227

MapMan bin: Redox homeostasis > tocopherol biosynthesis > tyrosine aminotransferase
Identifier: 10.6.1
Parent bin: Redox homeostasis > tocopherol biosynthesis
